# Valine, leucine and isoleucine degradation - Bordetella parapertussis 12822
KEGG pathway bpa00280
Organism: Bordetella parapertussis 12822 (Prokaryotes > Bacteria > Betaproteobacteria > Bordetella)
Derived from the reference map by orthology, which does not show that the pathway is active here.
Class: Metabolism > Amino acid metabolism

## Leucine degradation, leucine => acetoacetate + acetyl-CoA (module M00036, partly present)
1) L-Leucine <=> 4-Methyl-2-oxopentanoate. L-Leucine + 2-Oxoglutarate <=> 4-Methyl-2-oxopentanoate + L-Glutamate (R01090, EC 2.6.1.42). Catalysed by branched-chain amino acid aminotransferase: BPP3341, ilvE (BPP3551).
2) 4-Methyl-2-oxopentanoate + Enzyme N6-(lipoyl)lysine => [Dihydrolipoyllysine-residue (2-methylpropanoyl)transferase] S-(3-methylbutanoyl)dihydrolipoyllysine. Reaction R07601 then R07602. No gene is listed for this step.
3) [Dihydrolipoyllysine-residue (2-methylpropanoyl)transferase] S-(3-methylbutanoyl)dihydrolipoyllysine => 3-Methylbutanoyl-CoA + Enzyme N6-(dihydrolipoyl)lysine. Reaction R04097. No gene is listed for this step.
4) Enzyme N6-(dihydrolipoyl)lysine => Enzyme N6-(lipoyl)lysine. Enzyme N6-(dihydrolipoyl)lysine + NAD+ <=> Enzyme N6-(lipoyl)lysine + NADH + H+ (R07618, EC 1.8.1.4). Catalysed by dihydrolipoyl dehydrogenase: lpdA (BPP1464), BPP3047, odhL (BPP3215).
5) From the product of step 3: 3-Methylbutanoyl-CoA => 3-Methylcrotonyl-CoA. 3-Methylbutanoyl-CoA + FAD <=> 3-Methylcrotonyl-CoA + FADH2 (R04095, EC 1.3.8.4, 1.3.8.7). Catalysed by acyl-CoA dehydrogenase: BPP2810; isovaleryl-CoA dehydrogenase: ivd (BPP4359).
6) 3-Methylcrotonyl-CoA => 3-Methylglutaconyl-CoA. ATP + 3-Methylcrotonyl-CoA + HCO3- <=> ADP + Orthophosphate + 3-Methylglutaconyl-CoA (R04138, EC 6.4.1.4). Catalysed by 3-methylcrotonyl-CoA carboxylase alpha subunit: accA (BPP4363); 3-methylcrotonyl-CoA carboxylase beta subunit: accB (BPP4362).
7) 3-Methylglutaconyl-CoA <=> (S)-3-Hydroxy-3-methylglutaryl-CoA. (S)-3-Hydroxy-3-methylglutaryl-CoA <=> 3-Methylglutaconyl-CoA + H2O (R02085, EC 4.2.1.18). Catalysed by methylglutaconyl-CoA hydratase: BPP3072.
8) (S)-3-Hydroxy-3-methylglutaryl-CoA => Acetoacetate. (S)-3-Hydroxy-3-methylglutaryl-CoA <=> Acetyl-CoA + Acetoacetate (R01360, EC 4.1.3.4). Catalysed by hydroxymethylglutaryl-CoA lyase: hmgcL (BPP0239), BPP0508, BPP0626, hmgL (BPP2803).

## Further reactions
  (S)-2-Methylbutanoyl-CoA => 2-Methylbut-2-enoyl-CoA. (S)-2-Methylbutanoyl-CoA + Acceptor <=> 2-Methylbut-2-enoyl-CoA + Reduced acceptor (R03172, EC 1.3.8.7). Catalysed by acyl-CoA dehydrogenase: BPP2810.
  2-Methylbut-2-enoyl-CoA => (2S,3S)-3-Hydroxy-2-methylbutanoyl-CoA. (2S,3S)-3-Hydroxy-2-methylbutanoyl-CoA <=> 2-Methylbut-2-enoyl-CoA + H2O (R04204, EC 4.2.1.17). Catalysed by enoyl-CoA hydratase: BPP4144; 3-hydroxyacyl-CoA dehydrogenase / enoyl-CoA hydratase / 3-hydroxybutyryl-CoA epimerase: BPP2343.
  (2S,3S)-3-Hydroxy-2-methylbutanoyl-CoA <=> 2-Methylacetoacetyl-CoA. (2S,3S)-3-Hydroxy-2-methylbutanoyl-CoA + NAD+ <=> 2-Methylacetoacetyl-CoA + NADH + H+ (R04203, EC 1.1.1.35). Catalysed by 3-hydroxyacyl-CoA dehydrogenase / enoyl-CoA hydratase / 3-hydroxybutyryl-CoA epimerase: BPP2343.
  Acetyl-CoA <=> Acetoacetyl-CoA. 2 Acetyl-CoA <=> CoA + Acetoacetyl-CoA (R00238, EC 2.3.1.9). Catalysed by acetyl-CoA C-acetyltransferase: BPP0541, BPP0572, BPP0608, BPP0658, BPP1744, BPP2344, BPP2819, BPP3146, BPP3805, BPP4216, BPP4361.
  2-Methylpropanoyl-CoA => 2-Methylprop-2-enoyl-CoA. 2-Methylpropanoyl-CoA + Acceptor <=> 2-Methylprop-2-enoyl-CoA + Reduced acceptor (R02661, EC 1.3.8.7). Catalysed by acyl-CoA dehydrogenase: BPP2810.
  2-Methylprop-2-enoyl-CoA => (S)-3-Hydroxyisobutyryl-CoA. 2-Methylprop-2-enoyl-CoA + H2O <=> (S)-3-Hydroxyisobutyryl-CoA (R04224, EC 4.2.1.17). Catalysed by enoyl-CoA hydratase: BPP4144; 3-hydroxyacyl-CoA dehydrogenase / enoyl-CoA hydratase / 3-hydroxybutyryl-CoA epimerase: BPP2343.
  (S)-3-Hydroxyisobutyrate <=> (S)-Methylmalonate semialdehyde. (S)-3-Hydroxyisobutyrate + NAD+ <=> (S)-Methylmalonate semialdehyde + NADH + H+ (R05066, EC 1.1.1.31). Catalysed by 3-hydroxyisobutyrate dehydrogenase: mmsB (BPP1554).
  (S)-Methylmalonate semialdehyde => Methylmalonate. (S)-Methylmalonate semialdehyde + NAD+ + H2O <=> Methylmalonate + NADH + H+ (R03869, EC 1.2.1.3). Catalysed by aldehyde dehydrogenase (NAD+): BPP4379.
  Methylmalonate => (R)-Methylmalonyl-CoA. Methylmalonate + CoA + ATP <=> (R)-Methylmalonyl-CoA + AMP + Diphosphate (R03383, EC 6.2.1.-). Catalysed by malonyl-CoA/methylmalonyl-CoA synthetase: BPP1749.
  3-Methylcrotonyl-CoA <=> 3-Hydroxyisovaleryl-CoA. 3-Hydroxyisovaleryl-CoA <=> 3-Methylcrotonyl-CoA + H2O (R04137, EC 4.2.1.17). Catalysed by enoyl-CoA hydratase: BPP4144; 3-hydroxyacyl-CoA dehydrogenase / enoyl-CoA hydratase / 3-hydroxybutyryl-CoA epimerase: BPP2343.
  Acetoacetate <=> Acetoacetyl-CoA. Succinyl-CoA + Acetoacetate <=> Succinate + Acetoacetyl-CoA (R00410, EC 2.8.3.5). Catalysed by 3-oxoacid CoA-transferase subunit A: scoA (BPP0359), BPP3266; 3-oxoacid CoA-transferase subunit B: scoB (BPP0358), BPP3265.
  L-Valine <=> 3-Methyl-2-oxobutanoic acid. L-Valine + 2-Oxoglutarate <=> 3-Methyl-2-oxobutanoic acid + L-Glutamate (R01214, EC 2.6.1.42). Catalysed by branched-chain amino acid aminotransferase: BPP3341, ilvE.
  2-Methyl-3-oxopropanoate => Propanoyl-CoA. 2-Methyl-3-oxopropanoate + CoA + NAD+ <=> Propanoyl-CoA + CO2 + NADH + H+ (R00922, EC 1.2.1.27). Catalysed by malonate-semialdehyde dehydrogenase (acetylating) / methylmalonate-semialdehyde dehydrogenase: mmsA (BPP0783), BPP2970, BPP3281.
  L-Isoleucine <=> (S)-3-Methyl-2-oxopentanoic acid. L-Isoleucine + 2-Oxoglutarate <=> (S)-3-Methyl-2-oxopentanoic acid + L-Glutamate (R02199, EC 2.6.1.42). Catalysed by branched-chain amino acid aminotransferase: BPP3341, ilvE.
  L-3-Aminoisobutanoate <=> (S)-Methylmalonate semialdehyde. L-Alanine + (S)-Methylmalonate semialdehyde <=> Pyruvate + L-3-Aminoisobutanoate (R04187, EC 2.6.1.18). Catalysed by beta-alanine--pyruvate transaminase: BPP0784.
  L-3-Aminoisobutanoate <=> (S)-Methylmalonate semialdehyde. L-3-Aminoisobutanoate + 2-Oxoglutarate <=> (S)-Methylmalonate semialdehyde + L-Glutamate (R04188, EC 2.6.1.22). Catalysed by 4-aminobutyrate aminotransferase / (S)-3-amino-2-methylpropionate transaminase / 5-aminovalerate transaminase: BPP2431.
